A KEGG organism pathway
Organism: Runella sp. SP2 (Prokaryotes > Bacteria > Bacteroidota > Runella)
The steps and any description are KEGG's general ones. This genome's genes are matched to them by orthology.

[Reaction sequence 1 (genes listed for only part of it)]
(1) Tetrahydrofolate <=> 5,10-Methylenetetrahydrofolate. 5,10-Methylenetetrahydrofolate + Glycine + H2O <=> Tetrahydrofolate + L-Serine (R00945, EC 2.1.2.1). Catalysed by glycine hydroxymethyltransferase: DTQ70_25780.
(2) 5,10-Methylenetetrahydrofolate <=> 5,10-Methenyltetrahydrofolate. 5,10-Methylenetetrahydrofolate + NADP+ <=> 5,10-Methenyltetrahydrofolate + NADPH (R01220, EC 1.5.1.5). Catalysed by methylenetetrahydrofolate dehydrogenase (NADP+) / methenyltetrahydrofolate cyclohydrolase: DTQ70_17640.
(3) 5,10-Methenyltetrahydrofolate <=> 10-Formyltetrahydrofolate. 5,10-Methenyltetrahydrofolate + H2O <=> 10-Formyltetrahydrofolate + H+ (R01655, EC 3.5.4.9). Catalysed by methylenetetrahydrofolate dehydrogenase (NADP+) / methenyltetrahydrofolate cyclohydrolase: DTQ70_17640.
(4) 10-Formyltetrahydrofolate <=> Tetrahydrofolate. Reaction R00943. No gene is listed for this step.

[Further reactions]
- 5-Methyltetrahydrofolate <=> Tetrahydrofolate. 5-Methyltetrahydrofolate + L-Homocysteine <=> Tetrahydrofolate + L-Methionine (R00946, EC 2.1.1.13). Catalysed by 5-methyltetrahydrofolate--homocysteine methyltransferase: DTQ70_11100.
- Tetrahydrofolate <=> 5,10-Methylenetetrahydrofolate. [Protein]-S8-aminomethyldihydrolipoyllysine + Tetrahydrofolate <=> Dihydrolipoylprotein + 5,10-Methylenetetrahydrofolate + Ammonia (R04125, EC 2.1.2.10). Catalysed by glycine cleavage system T protein (aminomethyltransferase): gcvT (DTQ70_19740).
- 5,10-Methylenetetrahydrofolate <=> Dihydrofolate. dUMP + 5,10-Methylenetetrahydrofolate <=> Dihydrofolate + dTMP (R02101, EC 2.1.1.45). Catalysed by thymidylate synthase: DTQ70_05620.
- Dihydrofolate <=> Tetrahydrofolate. Tetrahydrofolate + NAD+ <=> Dihydrofolate + NADH + H+ (R00936, EC 1.5.1.3). Catalysed by dihydrofolate reductase: DTQ70_09330, DTQ70_19065.
- Dihydrofolate <=> Tetrahydrofolate. Tetrahydrofolate + NADP+ <=> Dihydrofolate + NADPH + H+ (R00939, EC 1.5.1.3). Catalysed by dihydrofolate reductase: DTQ70_09330, DTQ70_19065.
- 5,10-Methylenetetrahydrofolate => 5-Methyltetrahydrofolate. 5-Methyltetrahydrofolate + NAD+ <=> 5,10-Methylenetetrahydrofolate + NADH + H+ (R07168, EC 1.5.1.54). Catalysed by methylenetetrahydrofolate reductase (NADH): metF (DTQ70_05155).
- 5,10-Methenyltetrahydrofolate => Folinic acid. Folinic acid <=> 5,10-Methenyltetrahydrofolate + H2O (R02300, EC 2.1.2.10). Catalysed by glycine cleavage system T protein (aminomethyltransferase): gcvT.
- Folinic acid => 5,10-Methenyltetrahydrofolate. ATP + Folinic acid + H+ <=> ADP + Orthophosphate + 5,10-Methenyltetrahydrofolate (R02301, EC 6.3.3.2). Catalysed by 5-formyltetrahydrofolate cyclo-ligase: DTQ70_16860.
- 5,10-Methenyltetrahydrofolate => Tetrahydrofolate. 5'-Phosphoribosylglycinamide + 5,10-Methenyltetrahydrofolate + H2O <=> 5'-Phosphoribosyl-N-formylglycinamide + Tetrahydrofolate (R04326, EC 2.1.2.2). Catalysed by phosphoribosylglycinamide formyltransferase 1: purN (DTQ70_21520).
- 10-Formyltetrahydrofolate => Tetrahydrofolate. 10-Formyltetrahydrofolate + H2O <=> Formate + Tetrahydrofolate (R00944, EC 3.5.1.10). Catalysed by formyltetrahydrofolate deformylase: purU (DTQ70_23185).
- 10-Formyltetrahydrofolate => Tetrahydrofolate. L-Methionyl-tRNA + 10-Formyltetrahydrofolate <=> Tetrahydrofolate + N-Formylmethionyl-tRNA (R03940, EC 2.1.2.9). Catalysed by methionyl-tRNA formyltransferase: DTQ70_11905.
- 10-Formyltetrahydrofolate <=> Tetrahydrofolate. 10-Formyltetrahydrofolate + 5'-Phosphoribosylglycinamide <=> Tetrahydrofolate + 5'-Phosphoribosyl-N-formylglycinamide (R04325, EC 2.1.2.2). Catalysed by phosphoribosylglycinamide formyltransferase 1: purN.
- 10-Formyltetrahydrofolate <=> Tetrahydrofolate. 10-Formyltetrahydrofolate + 1-(5'-Phosphoribosyl)-5-amino-4-imidazolecarboxamide <=> Tetrahydrofolate + 1-(5'-Phosphoribosyl)-5-formamido-4-imidazolecarboxamide (R04560, EC 2.1.2.3). Catalysed by phosphoribosylaminoimidazolecarboxamide formyltransferase / IMP cyclohydrolase: DTQ70_20515.
- Folate => Tetrahydrofolate. Tetrahydrofolate + 2 NAD+ <=> Folate + 2 NADH + 2 H+ (R00937, EC 1.5.1.3). Catalysed by dihydrofolate reductase: DTQ70_09330, DTQ70_19065.
- Folate => Tetrahydrofolate. Tetrahydrofolate + 2 NADP+ <=> Folate + 2 NADPH + 2 H+ (R00940, EC 1.5.1.3). Catalysed by dihydrofolate reductase: DTQ70_09330, DTQ70_19065.
- Folate <=> Dihydrofolate. Dihydrofolate + NAD+ <=> Folate + NADH + H+ (R02235, EC 1.5.1.3). Catalysed by dihydrofolate reductase: DTQ70_09330, DTQ70_19065.
- Folate <=> Dihydrofolate. Dihydrofolate + NADP+ <=> Folate + NADPH + H+ (R02236, EC 1.5.1.3). Catalysed by dihydrofolate reductase: DTQ70_09330, DTQ70_19065.

The pathway described above: One carbon pool by folate - Runella sp. SP2
KEGG pathway rup00670
Class: Metabolism > Metabolism of cofactors and vitamins

[Modules complete in this genome]
- Tetrahydrofolate biosynthesis, GTP => THF (M00126)
- Glycine cleavage system (M00621)
